Vesicle trafficking > post-Golgi trafficking > clathrin coated vesicle (CCV) machinery > AP-4 vacuole cargo adaptor complex > small subunit sigma (AP4S)
Triticum dicoccoides, MapMan bin assignment (PLAZA 5.0)

Identifier: 22.3.1.5.4
Parent bin: Vesicle trafficking > post-Golgi trafficking > clathrin coated vesicle (CCV) machinery > AP-4 vacuole cargo adaptor complex

Genes assigned to this bin (2):
- LOC119323171 (AP-4 complex subunit sigma)
- LOC119315200 (AP-4 complex subunit sigma)
